Glutamate metabolism in Actinomadura latina NBRC 106108
Subsystem of EMBL GEMs Actinomadura latina NBRC 106108, a genome-scale metabolic model of Actinomadura latina NBRC 106108. It holds 6 reactions and 9 genes.
The model file names no subsystems; reactions are grouped by the subsystem or pathway that their identifiers have in BiGG, VMH, KEGG or MetaCyc, so a group may be only a fragment of its pathway.

1. Glutamine synthetase (GLNS), EC 6.3.1.2
   ATP + L-Glutamate + Ammonium -> ADP + L-Glutamine + H+ + Phosphate  (cytosol)
   Genes: WP_067634140.1 or WP_067636349.1

2. Glutaminase (GLUN), EC 6.3.5.5
   L-Glutamine + H2O -> L-Glutamate + Ammonium  (cytosol)
   Genes: WP_067640239.1

3. Glutamate Decarboxylase (GLUDC), EC 4.1.1.15
   L-Glutamate + H+ -> 4-Aminobutanoate + CO2  (cytosol)
   Genes: WP_067633638.1

4. Glutamate dehydrogenase  NAD (GLUDxi), EC 1.4.1.4
   L-Glutamate + H2O + NAD+ -> 2-Oxoglutarate + H+ + NADH + Ammonium  (cytosol)
   Genes: WP_067637736.1 or WP_083947149.1

5. Glutamate dehydrogenase (NADP) (GLUDy), EC 1.4.1.4
   L-Glutamate + H2O + NADP+ <-> 2-Oxoglutarate + H+ + NADPH + Ammonium  (cytosol)
   Genes: WP_083945868.1

6. Glutamate synthase (NADPH) (GLUSy), EC 1.4.1.13
   2-Oxoglutarate + L-Glutamine + H+ + NADPH -> 2 L-Glutamate + NADP+  (cytosol)
   Genes: WP_067630977.1 and WP_067630980.1